Pathway: Glyoxylate and dicarboxylate metabolism - Thiomicrorhabdus xiamenensis
KEGG pathway txa00630
Organism: Thiomicrorhabdus xiamenensis (Prokaryotes > Bacteria > other Gammaproteobacteria > Thiomicrorhabdus)
Derived from the reference map by orthology, which does not show that the pathway is active here.
Class: Metabolism > Carbohydrate metabolism

## Reactions
- D-Ribulose 1,5-bisphosphate => 2-Phosphoglycolate + 3-Phospho-D-glycerate. D-Ribulose 1,5-bisphosphate + Oxygen <=> 3-Phospho-D-glycerate + 2-Phosphoglycolate (R03140, EC 4.1.1.39). Catalysed by ribulose-bisphosphate carboxylase large chain: HQN79_10705, HQN79_10785, HQN79_10800; ribulose-bisphosphate carboxylase small chain: HQN79_10700, HQN79_10805.
- 2-Phosphoglycolate => Glycolate. 2-Phosphoglycolate + H2O <=> Glycolate + Orthophosphate (R01334, EC 3.1.3.18). Catalysed by phosphoglycolate phosphatase: HQN79_04705, HQN79_10735.
- Glycolate + Oxygen <=> Glyoxylate + Hydrogen peroxide (R00475, EC 1.1.3.15). Catalysed by glycolate dehydrogenase FAD-linked subunit: HQN79_03725; glycolate dehydrogenase FAD-binding subunit: HQN79_03730; glycolate dehydrogenase iron-sulfur subunit: glcF (HQN79_03735).
- Glyoxylate + L-Glutamate => 2-Oxoglutarate + Glycine. Glycine + 2-Oxoglutarate <=> Glyoxylate + L-Glutamate (R00372, EC 2.6.1.44). Catalysed by alanine-glyoxylate transaminase / serine-glyoxylate transaminase / serine-pyruvate transaminase: HQN79_03720.
- Glyoxylate => Glycine. L-Alanine + Glyoxylate <=> Pyruvate + Glycine (R00369, EC 2.6.1.44). Catalysed by alanine-glyoxylate transaminase / serine-glyoxylate transaminase / serine-pyruvate transaminase: HQN79_03720.
- Glycine => L-Serine. 5,10-Methylenetetrahydrofolate + Glycine + H2O <=> Tetrahydrofolate + L-Serine (R00945, EC 2.1.2.1). Catalysed by glycine hydroxymethyltransferase: HQN79_07520.
- L-Serine + Glyoxylate <=> Hydroxypyruvate + Glycine (R00588, EC 2.6.1.45). Catalysed by alanine-glyoxylate transaminase / serine-glyoxylate transaminase / serine-pyruvate transaminase: HQN79_03720.
- Glycine => Ammonia. Glycine + Tetrahydrofolate + NAD+ <=> 5,10-Methylenetetrahydrofolate + Ammonia + CO2 + NADH + H+ (R01221, EC 1.4.1.27). Catalysed by dihydrolipoyl dehydrogenase: lpdA (HQN79_07090), HQN79_08500; glycine cleavage system H protein: gcvH (HQN79_02320).
- Acetyl-CoA + Oxaloacetate <=> Citrate. Citrate + CoA <=> Acetyl-CoA + H2O + Oxaloacetate (R00351, EC 2.3.3.1, 2.3.3.5). Catalysed by citrate synthase: HQN79_02235.
- Citrate <=> cis-Aconitate. Citrate <=> cis-Aconitate + H2O (R01325, EC 4.2.1.3). Catalysed by aconitate hydratase 2 / 2-methylisocitrate dehydratase: acnB (HQN79_05785).
- cis-Aconitate <=> Isocitrate. Isocitrate <=> cis-Aconitate + H2O (R01900, EC 4.2.1.3). Catalysed by aconitate hydratase 2 / 2-methylisocitrate dehydratase: acnB.
- Glycolate => Glyoxylate. Glycolate + Acceptor <=> Glyoxylate + Reduced acceptor (R00476, EC 1.1.99.14). Catalysed by glycolate dehydrogenase FAD-linked subunit: HQN79_03725; glycolate dehydrogenase FAD-binding subunit: HQN79_03730; glycolate dehydrogenase iron-sulfur subunit: glcF.
- L-Glutamate => L-Glutamine. ATP + L-Glutamate + Ammonia <=> ADP + Orthophosphate + L-Glutamine (R00253, EC 6.3.1.2). Catalysed by glutamine synthetase: glnT (HQN79_03025), glnA (HQN79_09060), glnT (HQN79_11500).
- D-Glycerate => 2-Phospho-D-glycerate. D-Glycerate + ATP <=> 2-Phospho-D-glycerate + ADP (R08572, EC 2.7.1.165). Catalysed by glycerate 2-kinase: HQN79_10990.
- Acetate => Acetyl-CoA. ATP + Acetate + CoA <=> AMP + Diphosphate + Acetyl-CoA (R00235, EC 6.2.1.1). Catalysed by acetyl-CoA synthetase: acs (HQN79_05660).
- N-Formylderivatives => Formate. Formamide + H2O <=> Formate + Ammonia (R00524, EC 3.5.1.49). Catalysed by formamidase: HQN79_00305, HQN79_09750.
- N-Formylderivatives => Formate. 10-Formyltetrahydrofolate + H2O <=> Formate + Tetrahydrofolate (R00944, EC 3.5.1.10). Catalysed by formyltetrahydrofolate deformylase: purU (HQN79_00680), purU (HQN79_11525).

## Compounds on the reference map, across all species
Oxygen; CO2; Ammonia; Pyruvate; Acetyl-CoA; L-Glutamate; 2-Oxoglutarate; Hydrogen peroxide; Acetate; Oxaloacetate; Glycine; Succinate; Glyoxylate; Formate; L-Glutamine; L-Serine; Succinyl-CoA; Propanoyl-CoA; Glycerone phosphate; Butanoyl-CoA; (S)-Malate; Citrate; Glycolate; Hydroxypyruvate; 3-Phospho-D-glycerate; Oxalate; D-Glycerate; Glycolaldehyde; Isocitrate; Oxalyl-CoA; Acetoacetyl-CoA; cis-Aconitate; meso-Tartaric acid; 2-Phospho-D-glycerate; (S)-Methylmalonyl-CoA; Formyl-CoA; Crotonoyl-CoA; Pentanoyl-CoA; (R,R)-Tartaric acid; Dihydroxyfumarate; 2-Phosphoglycolate; 4-Hydroxy-2-oxoglutarate; 2-Hydroxy-3-oxopropanoate; D-Ribulose 1,5-bisphosphate; (R)-Methylmalonyl-CoA; Ethylene glycol; Mesaconate; 3-Ethylmalate; 3-Oxalomalate; 3-Propylmalate; Formyl phosphate; 2-Hydroxy-3-oxoadipate; 2-Hydroxy-3-oxosuccinate; trans-2,3-Epoxysuccinate; (R)-3-Hydroxybutanoyl-CoA; L-threo-3-Methylaspartate; L-Malyl-CoA; L-erythro-3-Methylmalyl-CoA; 2-Methylfumaryl-CoA; N-Formylderivatives; (2S)-Ethylmalonyl-CoA; (2S)-Methylsuccinyl-CoA; (2R)-Ethylmalonyl-CoA; D-Ribulose 1-phosphate

## Related pathways
- Glycolysis / Gluconeogenesis; Citrate cycle (TCA cycle); Pentose phosphate pathway; Ascorbate and aldarate metabolism; Fatty acid degradation; Purine metabolism; Alanine, aspartate and glutamate metabolism; Glycine, serine and threonine metabolism; Pyruvate metabolism; Carbon fixation by Calvin cycle; Vitamin B6 metabolism; Nitrogen metabolism
